One subsystem of AGORA2 Marinospirillum alkaliphilum DSM 21637, a genome-scale metabolic model of Marinospirillum alkaliphilum DSM 21637, version 2.01: 10 reactions and 9 genes.
Reactions are grouped by the subsystem they have in other AGORA2 strains.

- Acetyl-CoA + 2-Oxoglutarate + H2O → CoA + H+ + Homocitrate in the cytoplasm. homocitrate synthase (EC 2.3.3.14), encoded by BT114_RS01025.
- L-2-Amino-6-oxopimelate → H2O + H+ + 2,3,4,5-Tetrahydrodipicolinate in the cytoplasm. L-2-Amino-6-oxopimelate conversion to 2,3,4,5-Tetrahydrodipicolinate (spontaneous), no gene assigned.
- H2O + Succinyl-CoA + 2,3,4,5-Tetrahydrodipicolinate → CoA + N-Succinyl-2-L-amino-6-oxoheptanedioate in the cytoplasm. tetrahydrodipicolinate succinylase (EC 2.3.1.117), encoded by BT114_RS06245.
- H2O + N-Succinyl-LL-2,6-diaminoheptanedioate → LL-2,6-Diaminoheptanedioate + Succinate in the cytoplasm. succinyl-diaminopimelate desuccinylase (EC 3.5.1.18), encoded by BT114_RS03890.
- LL-2,6-Diaminoheptanedioate ⇌ meso-2,6-Diaminoheptanedioate in the cytoplasm. diaminopimelate epimerase (EC 5.1.1.7), encoded by BT114_RS10515.
- meso-2,6-Diaminoheptanedioate + H+ → CO2 + L-lysine in the cytoplasm. diaminopimelate decarboxylase (EC 4.1.1.20), encoded by BT114_RS10510.
- L-lysine + O2 → 5-Aminopentanamide + CO2 + H2O in the cytoplasm. L-Lysine:oxygen 2-oxidoreductase (decarboxylating), encoded by BT114_RS00180.
- 5-Aminopentanamide + H2O → 5-Aminopentanoate + Ammonium in the cytoplasm. 5-Aminopentanamide amidohydrolase (EC 3.5.1.30), encoded by BT114_RS00185.
- L-lysine ⇌ (3S)-3,6-Diaminohexanoate in the cytoplasm. Lysine 2,3-aminomutase (EC 5.4.3.2), encoded by BT114_RS04085.
- H+ + L-lysine → 1,5-Diaminopentane + CO2 in the cytoplasm. lysine decarboxylase (EC 4.1.1.18), encoded by BT114_RS01725.

Genes: BT114_RS00185, BT114_RS10510, BT114_RS10515, BT114_RS01025, BT114_RS00180, BT114_RS04085, BT114_RS01725, BT114_RS03890, BT114_RS06245

Subsystem: Lysine metabolism